ABC transporters - Myxococcus faecalis
KEGG pathway mfae02010
Organism: Myxococcus faecalis (Prokaryotes > Bacteria > Myxococcota > Myxococcus)
The steps and any description are KEGG's general ones. This genome's genes are matched to them by orthology.
Only part of this genome's gene assignments is listed here.
Class: Environmental Information Processing > Membrane transport

Interactions and regulation (reference wiring, genes placed by orthology)
- Key: -> activation, -| inhibition, => induced expression, =| repressed expression, --- binding, -+- dissociation, ..> indirect effect, -/- lost interaction, ... state change.
- Sulfate/Thiosulfate is linked to cysT (relation type not given)
- Orthophosphate is linked to the complex of pstA + pstC (relation type not given)
- Molybdate is linked to modA (relation type not given)
- L-Arginine/L-Lysine/L-Histidine is linked to VZP55_02005 [bgtB] (relation type not given)
- Lipopolysaccharide is linked to lptB (relation type not given)
- Heme is linked to ccmA (relation type not given)
- Galactose oligosaccharide/Cyclomaltodextrin/Maltodextrin is linked to the complex of VZP55_22335 [ganQ] + VZP55_22340 [cycB] (relation type not given)
- L-Valine/L-Leucine/L-Isoleucine is linked to the complex of VZP55_08570 [livF] + VZP55_03915 [livK] (relation type not given)
- D-Methionine is linked to VZP55_05425 [metI] (relation type not given)
- Oligopeptide is linked to VZP55_41460 [oppC] (relation type not given)
- alpha,alpha-Trehalose/Maltose is linked to VZP55_11990 [thuF] (relation type not given)
- Phospholipid is linked to VZP55_16560 [mlaC]/VZP55_31995 [mlaC] (relation type not given)
- Adenosine/Inosine/Uridine is linked to VZP55_20970 [nupA] (relation type not given)

Genes
- VZP55_08570: ABC transporter ATP-binding protein [K01996]
- VZP55_03915: ABC transporter substrate-binding protein [K01999]
- modA (VZP55_15915): molybdate transport system substrate-binding protein [K02020]
- pstC (VZP55_25700): phosphate transport system permease protein [K02037]
- pstA (VZP55_25695): phosphate transport system permease protein [K02038]
- cysT (VZP55_25605): sulfate/thiosulfate transport system permease protein [K02046]
- VZP55_05425: methionine ABC transporter permease [K02072]
- ccmA (VZP55_29190): heme exporter protein A [K02193; EC 7.6.2.5]
- lptB (VZP55_04880): lipopolysaccharide export system ATP-binding protein [K06861; EC 7.5.2.5]
- VZP55_16560: ABC transporter substrate-binding protein [K07323]
- VZP55_31995: ABC transporter substrate-binding protein [K07323]
- VZP55_20805: permease-like cell division protein FtsX [K09811]
- ftsE (VZP55_20800): cell division transport system ATP-binding protein [K09812]
- VZP55_11990: sugar ABC transporter permease [K10237]
- VZP55_41460: ABC transporter permease subunit [K15582]
- VZP55_22340: extracellular solute-binding protein [K15770]
- VZP55_22335: sugar ABC transporter permease [K15772]
- VZP55_02005: arginine/lysine/histidine/glutamine transport system substrate-binding and permease protein [K17062]
- VZP55_25600: sulfate ABC transporter substrate-binding protein [K23163]
- VZP55_20970: ABC transporter ATP-binding protein [K23537]
